Citric Acid Cycle in Sphingomonas melonis TY
Subsystem of EMBL GEMs Sphingomonas melonis TY, a genome-scale metabolic model of Sphingomonas melonis TY. It holds 10 reactions and 10 genes.
The model file names no subsystems; reactions are grouped by the subsystem or pathway that their identifiers have in BiGG, VMH, KEGG or MetaCyc, so a group may be only a fragment of its pathway.

1. Oxoglutarate dehydrogenase (dihydrolipoamide S-succinyltransferase) (AKGDb), EC 2.3.1.61
   Coenzyme A + S Succinyldihydrolipoamide => Succinyl-CoA + Dihydrolipoamide  (cytosol)
   Genes: WP_017978732.1

2. Succinyl-CoA synthetase (ADP-forming) (SUCOAS), EC 6.2.1.5
   ATP + Coenzyme A + Succinate <=> ADP + Phosphate + Succinyl-CoA  (cytosol)
   Genes: WP_017978730.1 and WP_017980456.1

3. Fumarase (FUM), EC 4.2.1.2
   Fumarate + H2O <=> L-Malate  (cytosol)
   Genes: WP_017979344.1 or WP_024310412.1

4. Malate dehydrogenase (MDH), EC 1.1.1.37
   L-Malate + Nicotinamide adenine dinucleotide <=> H+ + Nicotinamide adenine dinucleotide - reduced + Oxaloacetate  (cytosol)
   Genes: WP_017978728.1

5. Citrate synthase (CS), EC 2.3.3.3
   Acetyl-CoA + H2O + Oxaloacetate => Citrate + Coenzyme A + H+  (cytosol)
   Genes: WP_017979157.1

6. Aconitase (ACONT), EC 4.2.1.3
   Citrate <=> Isocitrate  (cytosol)
   Genes: WP_017977618.1

7. Aconitase (half-reaction B, Isocitrate hydro-lyase) (ACONTb), EC 4.2.1.3
   Cis-Aconitate + H2O <=> Isocitrate  (cytosol)
   Genes: WP_017977618.1

8. Isocitrate dehydrogenase (NADP) (ICDHyr), EC 1.1.1.42
   Isocitrate + Nicotinamide adenine dinucleotide phosphate <=> 2-Oxoglutarate + CO2 + Nicotinamide adenine dinucleotide phosphate - reduced  (cytosol)
   Genes: WP_017978968.1

9. Aconitase (half-reaction A, Citrate hydro-lyase) (ACONTa), EC 4.2.1.3
   Citrate <=> Cis-Aconitate + H2O  (cytosol)
   Genes: WP_017977618.1

10. Citrate lyase (CITL), EC 4.1.3.6
   Citrate => Acetate + Oxaloacetate  (cytosol)
   Genes: WP_017979447.1